# Solute transport > carrier-mediated transport > MFS superfamily > N-acetylglucosamine transporter (NGT)

Organism: Brassica napus
Source: MapMan bin assignment (PLAZA 5.0)

Genes assigned to this bin (2):
- A09p60140
- C08p43580

Identifier: 24.2.2.11
Parent bin: Solute transport > carrier-mediated transport > MFS superfamily
